Riboflavin/FAD biosynthesis in Ideonella dechloratans CCUG 30977

Genome GCF_021049305.1 (Betaproteobacteria); 8 of 12 orthologous groups present.

- ribA, GTP cyclohydrolase II (COG0807; EC 3.5.4.25): LRM40_RS06080 (WP_151123698.1, 366 aa)
- ArfB, 2-amino-5-formylamino-6-ribosylaminopyrimidin-4-one 5'-monophosphate deformylase (COG1402; EC 3.5.1.102): LRM40_RS14625 (WP_151125669.1, 288 aa)
- RibD1, Diaminohydroxyphosphoribosylaminopyrimidine deaminase (COG0117; EC 3.5.4.26): LRM40_RS06085 (WP_231067749.1, 379 aa)
- RibD2, 5-amino-6-(5-phosphoribosylamino)uracil reductase (COG1985; EC 1.1.1.193): LRM40_RS06085 (WP_231067749.1, 379 aa)
- RibB, 3,4-dihydroxy-2-butanone 4-phosphate synthase (COG0108; EC 4.1.99.12): LRM40_RS06080 (WP_151123698.1, 366 aa)
- RibE, 6,7-dimethyl-8-ribityllumazine synthase (COG0054; EC 2.5.1.78): LRM40_RS06075 (WP_151123697.1, 154 aa), LRM40_RS20360 (WP_151123338.1, 163 aa)
- RibC, Riboflavin synthase (COG0307; EC 2.5.1.9): LRM40_RS07805 (WP_151122247.1, 235 aa)
- RibF1, FAD synthase (COG0196; EC 2.7.7.2): LRM40_RS06250 (WP_151123722.1, 321 aa)
Not found in this genome: gch3 (COG2429), RibCA (COG1731), RifK (COG1339), RibL (COG0615)
